UMP biosynthesis via salvage pathway in Roseovarius tolerans

Class: Pyrimidine metabolism. Proteins placed by automatic annotation (unreviewed entries).

Sub-pathway: UMP from uracil
Step 1 of 1: uracil phosphoribosyltransferase (EC 2.4.2.9). Genes: upp (ROTO_05270, A0A0L6CYU4)
  UMP + diphosphate = 5-phospho-alpha-D-ribose 1-diphosphate + uracil [RHEA:13017]
